Lipid metabolism > lipid A biosynthesis > tetra-acyl-disaccharide kinase (LpxK)
Phyllostachys edulis, MapMan bin assignment (PLAZA 5.0)

Identifier: 5.6.5
Parent bin: Lipid metabolism > lipid A biosynthesis

Genes assigned to this bin (2):
- PH02Gene41468
- PH02Gene36517
